Path2Models BMID000000141735: Biotin metabolism
Organism: Theileria annulata strain Ankara
1 reaction and 1 gene.
The model assigns no subsystems; reactions are grouped by the KEGG pathway of their KEGG reaction, so a group may be only a fragment of its pathway. Arrows are two-way because the pipeline did not curate directions.

- 2 H2O + Holo-[carboxylase] <=> Biocytin + 2 a peptide in the intracellular. R04869 (EC 3.4.-.-), encoded by TA08609.